Pathway: Carbohydrate digestion and absorption - Suncus etruscus (white-toothed pygmy shrew)
KEGG pathway setr04973
Organism: Suncus etruscus (white-toothed pygmy shrew) (Eukaryotes > Animals > Mammals > Eulipotyphla)
Derived from the reference map by orthology, which does not show that the pathway is active here.
Class: Organismal Systems > Digestive system

Interactions and regulation (reference wiring, genes placed by orthology):
D-Fructose activates PIK3R1 group (PIK3R1, PIK3R3, PIK3R2, PIK3CD, PIK3CB, PIK3CA).
PIK3R1 group activates Phosphatidylinositol-3,4,5-trisphosphate.
Phosphatidylinositol-3,4,5-trisphosphate activates AKT3/AKT2/AKT1.
AKT3/AKT2/AKT1 indirectly activates 126011617 [SLC2A5].
The complex of TAS1R2 + TAS1R3 activates GNAT3.
GNAT3 activates PLCB1 group (PLCB1, PLCB3, PLCB4, PLCB2).
PLCB1 group activates Diacylglycerol.
Diacylglycerol activates PRKCB.
PRKCB indirectly activates SLC2A2.

Genes:
HKDC1 (125994999): hexokinase HKDC1 [K00844; EC 2.7.1.1]
HK3 (126011928): hexokinase-3 [K00844; EC 2.7.1.1]
HK2 (126024783): hexokinase-2 [K00844; EC 2.7.1.1]
HK1 (126033517): hexokinase-1 [K00844; EC 2.7.1.1]
PIK3CD (126011501): phosphatidylinositol 4,5-bisphosphate 3-kinase catalytic subunit delta isoform [K00922; EC 2.7.1.153]
PIK3CB (126012035): phosphatidylinositol 4,5-bisphosphate 3-kinase catalytic subunit beta isoform [K00922; EC 2.7.1.153]
PIK3CA (126012036): phosphatidylinositol 4,5-bisphosphate 3-kinase catalytic subunit alpha isoform [K00922; EC 2.7.1.153]
G6PC1 (126000890): LOW QUALITY PROTEIN: glucose-6-phosphatase catalytic subunit 1 [K01084; EC 3.1.3.9]
G6PC2 (126009115): glucose-6-phosphatase 2 isoform X1 [K01084; EC 3.1.3.9]
G6PC3 (126018615): glucose-6-phosphatase 3 [K01084; EC 3.1.3.9]
125997286: pancreatic alpha-amylase [K01176; EC 3.2.1.1]
LCT (126009216): lactase/phlorizin hydrolase [K01229; EC 3.2.1.108, 3.2.1.62]
ATP1A1 (125997466): sodium/potassium-transporting ATPase subunit alpha-1 [K01539; EC 7.2.2.13]
126013955: sodium/potassium-transporting ATPase subunit alpha-2 [K01539; EC 7.2.2.13]
126014313: sodium/potassium-transporting ATPase subunit alpha-2-like [K01539; EC 7.2.2.13]
ATP1A3 (126028103): sodium/potassium-transporting ATPase subunit alpha-3 [K01539; EC 7.2.2.13]
ATP1B2 (125998024): sodium/potassium-transporting ATPase subunit beta-2 [K01540]
ATP1B4 (125999530): protein ATP1B4 isoform X1 [K01540]
ATP1B1 (126013460): sodium/potassium-transporting ATPase subunit beta-1 [K01540]
ATP1B3 (126025554): sodium/potassium-transporting ATPase subunit beta-3 [K01540]
PIK3R1 (126001552): LOW QUALITY PROTEIN: phosphatidylinositol 3-kinase regulatory subunit alpha [K02649]
PIK3R3 (126011086): phosphatidylinositol 3-kinase regulatory subunit gamma isoform X1 [K02649]
PIK3R2 (126030200): phosphatidylinositol 3-kinase regulatory subunit beta [K02649]
AKT3 (126013417): RAC-gamma serine/threonine-protein kinase isoform X1 [K04456; EC 2.7.11.1]
AKT2 (126028133): RAC-beta serine/threonine-protein kinase [K04456; EC 2.7.11.1]
AKT1 (126033346): RAC-alpha serine/threonine-protein kinase [K04456; EC 2.7.11.1]
TAS1R2 (126006524): taste receptor type 1 member 2 [K04625]
TAS1R3 (126010933): taste receptor type 1 member 3 [K04626]
CACNA1D (126013230): LOW QUALITY PROTEIN: voltage-dependent L-type calcium channel subunit alpha-1D [K04851]
PLCB1 (126017277): 1-phosphatidylinositol 4,5-bisphosphate phosphodiesterase beta-1 isoform X1 [K05858; EC 3.1.4.11]
PLCB3 (126017588): 1-phosphatidylinositol 4,5-bisphosphate phosphodiesterase beta-3 [K05858; EC 3.1.4.11]
PLCB4 (126018105): 1-phosphatidylinositol 4,5-bisphosphate phosphodiesterase beta-4 isoform X1 [K05858; EC 3.1.4.11]
PLCB2 (126024570): 1-phosphatidylinositol 4,5-bisphosphate phosphodiesterase beta-2 [K05858; EC 3.1.4.11]
SLC2A2 (126011766): solute carrier family 2, facilitated glucose transporter member 2 [K07593]
126011617: MFS transporter, SP family, solute carrier family 2 (facilitated glucose/fructose transporter), member 5 [K08143]
SLC37A4 (126015597): MFS transporter, OPA family, solute carrier family 37 (glycerol-6-phosphate transporter), member 4 [K08171]
MGAM (126023032): LOW QUALITY PROTEIN: maltase-glucoamylase [K12047; EC 3.2.1.20, 3.2.1.3]
SLC5A1 (126030739): sodium/glucose cotransporter 1 isoform X1 [K14158]
PRKCB (126030861): protein kinase C beta type isoform X1 [K19662; EC 2.7.11.13]
GNAT3 (126022597): guanine nucleotide-binding protein G(t) subunit alpha 3 [K19729]
